Organism: Flavobacterium commune. Proteins placed by automatic annotation (unreviewed entries).

Sub-pathway: (S)-dihydroorotate from bicarbonate
Step 1 of 3: carbamoyl-phosphate synthase (glutamine-hydrolyzing) (EC 6.3.5.5); glutaminase (EC 3.5.1.2). Genes: carA (BIW12_03450, A0A1D9P8C7)
  hydrogencarbonate + L-glutamine + 2 ATP + H2O = carbamoyl phosphate + L-glutamate + 2 ADP + phosphate + 2 H(+) [RHEA:18633]
  L-glutamine + H2O = L-glutamate + NH4(+) [RHEA:15889]
Step 2 of 3: aspartate carbamoyltransferase (EC 2.1.3.2). Genes: pyrB (BIW12_00600, A0A1D9P6B9)
  carbamoyl phosphate + L-aspartate = N-carbamoyl-L-aspartate + phosphate + H(+) [RHEA:20013]

Sub-pathway: orotate from (S)-dihydroorotate (quinone route)
Step 1 of 1: dihydroorotate dehydrogenase (quinone) (EC 1.3.5.2). Genes: pyrD (BIW12_04385, A0A1D9P9G0)
  (S)-dihydroorotate + a quinone = orotate + a quinol [RHEA:30187]

Sub-pathway: UMP from orotate
Step 1 of 2: orotate phosphoribosyltransferase (EC 2.4.2.10). Genes: pyrE (BIW12_00865, A0A1D9P6I1)
  orotidine 5'-phosphate + diphosphate = orotate + 5-phospho-alpha-D-ribose 1-diphosphate [RHEA:10380]
Step 2 of 2: orotidine-5'-phosphate decarboxylase (EC 4.1.1.23). Genes: pyrF (BIW12_02315, A0A1D9P753)
  orotidine 5'-phosphate + H(+) = UMP + CO2 [RHEA:11596]

Pathway: UMP biosynthesis via de novo pathway (pyrimidine metabolism) in Flavobacterium commune.
